A KEGG organism pathway
Organism: Uloborus diversus (Eukaryotes > Animals > other Arthropods > Chelicerates)
Derived from the reference map by orthology, which does not show that the pathway is active here.
Only part of this genome's gene assignments is listed here.

## Reaction sequence 1
1. Glycine => 5-Aminolevulinate. Succinyl-CoA + Glycine <=> 5-Aminolevulinate + CoA + CO2 (R00830, EC 2.3.1.37). Catalysed by 5-aminolevulinate synthase: 129222271, Alas (129231307).
2. 5-Aminolevulinate => Porphobilinogen. 2 5-Aminolevulinate <=> Porphobilinogen + 2 H2O (R00036, EC 4.2.1.24). Catalysed by porphobilinogen synthase: 129219946.
3. Porphobilinogen => Hydroxymethylbilane. 4 Porphobilinogen + H2O <=> Hydroxymethylbilane + 4 Ammonia (R00084, EC 2.5.1.61). Catalysed by hydroxymethylbilane synthase: l(3)02640 (129226569).
4. Hydroxymethylbilane => Uroporphyrinogen III. Hydroxymethylbilane <=> Uroporphyrinogen III + H2O (R03165, EC 4.2.1.75). Catalysed by uroporphyrinogen-III synthase: 129229521, 129229602.
5. Uroporphyrinogen III => Coproporphyrinogen III. Uroporphyrinogen III <=> Coproporphyrinogen III + 4 CO2 (R03197, EC 4.1.1.37). Catalysed by uroporphyrinogen decarboxylase: Urod (129222366).
6. Coproporphyrinogen III => Protoporphyrinogen IX. Coproporphyrinogen III + Oxygen <=> Protoporphyrinogen IX + 2 CO2 + 2 H2O (R03220, EC 1.3.3.3). Catalysed by coproporphyrinogen III oxidase: Coprox (129218110).
7. Protoporphyrinogen IX => Protoporphyrin. Protoporphyrinogen IX + 3 Oxygen <=> Protoporphyrin + 3 Hydrogen peroxide (R03222, EC 1.3.3.4). Catalysed by protoporphyrinogen/coproporphyrinogen III oxidase: Ppox (129227447).
8. Protoporphyrin => Heme. Protoporphyrin + Fe2+ <=> Heme + 2 H+ (R00310, EC 4.98.1.1). Catalysed by protoporphyrin/coproporphyrin ferrochelatase: FeCH (129223359).

## Reaction sequence 2 (genes listed for only part of it)
1. L-Glutamyl-tRNA(Glu) => (S)-4-Amino-5-oxopentanoate. Reaction R04109.
2. (S)-4-Amino-5-oxopentanoate => 5-Aminolevulinate. Reaction R02272.
3. 5-Aminolevulinate => Porphobilinogen. Reaction R00036 (129219946), as in step 2 of reaction sequence 1.
4. Porphobilinogen => Hydroxymethylbilane. Reaction R00084 (l(3)02640), as in step 3 of reaction sequence 1.
5. Hydroxymethylbilane => Uroporphyrinogen III. Reaction R03165 (129229521, 129229602), as in step 4 of reaction sequence 1.
6. Uroporphyrinogen III => Coproporphyrinogen III. Reaction R03197 (Urod), as in step 5 of reaction sequence 1.
7. Coproporphyrinogen III => Coproporphyrin III. Coproporphyrinogen III + 3 Oxygen <=> Coproporphyrin III + 3 Hydrogen peroxide (R04178, EC 1.3.3.15). Catalysed by protoporphyrinogen/coproporphyrinogen III oxidase: Ppox.
8. Coproporphyrin III => Fe-coproporphyrin III. Fe-coproporphyrin III + 2 H+ <=> Coproporphyrin III + Fe2+ (R11329, EC 4.99.1.9). Catalysed by protoporphyrin/coproporphyrin ferrochelatase: FeCH.
9. Fe-coproporphyrin III => Heme. Reaction R11522.

## Further reactions
  L-Glutamate => L-Glutamyl-tRNA(Glu). tRNA(Glu) + L-Glutamate + ATP <=> L-Glutamyl-tRNA(Glu) + Diphosphate + AMP (R05578, EC 6.1.1.17). Catalysed by glutamyl-tRNA synthetase: GluRS-m (129228500); bifunctional glutamyl/prolyl-tRNA synthetase: GluProRS (129227762).
  Cob(II)yrinate a,c diamide => Adenosyl cobyrinate a,c diamide. 2 ATP + 2 Cob(II)yrinate a,c diamide + [Reduced NADPH---hemoprotein reductase] <=> 2 Triphosphate + 2 Adenosyl cobyrinate a,c diamide + [Oxidized NADPH---hemoprotein reductase] (R12184, EC 2.5.1.17). Catalysed by cob(I)alamin adenosyltransferase: 129222182.
  Cob(I)yrinate a,c diamide => Adenosyl cobyrinate a,c diamide. Cob(I)yrinate a,c diamide + ATP <=> Adenosyl cobyrinate a,c diamide + Triphosphate (R05220, EC 2.5.1.17). Catalysed by cob(I)alamin adenosyltransferase: 129222182.
  Uroporphyrinogen I => Coproporphyrinogen I. Uroporphyrinogen I <=> Coproporphyrinogen I + 4 CO2 (R04972, EC 4.1.1.37). Catalysed by uroporphyrinogen decarboxylase: Urod.
  Fe2+ => Fe3+. Oxygen + 4 Fe2+ + 4 H+ <=> 4 Fe3+ + 2 H2O (R00078, EC 1.16.3.1). Catalysed by ferritin heavy chain: 129216113, 129218107, 129220427, 129222046; ceruloplasmin: 129222036; hephaestin: 129216194.
  Biliverdin => Bilirubin. Bilirubin + NAD+ <=> Biliverdin + NADH + H+ (R02391, EC 1.3.1.24). Catalysed by biliverdin reductase / flavin reductase: 129229318.
  Bilirubin beta-diglucuronide => D-Urobilinogen. Bilirubin beta-diglucuronide + 2 H2O + 3 Reduced acceptor <=> D-Urobilinogen + 2 D-Glucuronate + 3 Acceptor (R04979, EC 3.2.1.31). Catalysed by beta-glucuronidase: 129217345, 129227894.
  Biliverdin => Bilirubin. Bilirubin + NADP+ <=> Biliverdin + NADPH + H+ (R02393, EC 1.3.1.24). Catalysed by biliverdin reductase / flavin reductase: 129229318.
  Heme => Cytochrome c. Cytochrome c <=> Apocytochrome c + Heme (R02480, EC 4.4.1.17). Catalysed by cytochrome c heme-lyase: Cchl (129217667).
  Heme => Heme O. Heme + H2O + trans,trans-Farnesyl diphosphate <=> Heme O + Diphosphate (R07411, EC 2.5.1.141). Catalysed by heme o synthase: Cox10 (129225849).
  Heme O => Heme A. Heme O + H2O + 2 Acceptor <=> Heme A + 2 Reduced acceptor (R07412, EC 1.17.99.9). Catalysed by heme a synthase: 129230266.
  Cob(I)alamin => Cobamide coenzyme. ATP + Cob(I)alamin <=> Triphosphate + Cobamide coenzyme (R01492, EC 2.5.1.17). Catalysed by cob(I)alamin adenosyltransferase: 129222182.
  Cobinamide => Adenosyl cobinamide. ATP + Cobinamide <=> Triphosphate + Adenosyl cobinamide (R07268, EC 2.5.1.17). Catalysed by cob(I)alamin adenosyltransferase: 129222182.

The pathway described above: Porphyrin metabolism - Uloborus diversus
KEGG pathway udv00860
Class: Metabolism > Metabolism of cofactors and vitamins

## Modules complete in this genome
  Heme biosynthesis, animals and fungi, glycine => heme (M00868)
